Organism: Nocardiopsis gilva YIM 90087. Proteins placed by automatic annotation (unreviewed entries).

Sub-pathway: L-alanine and anthranilate from L-kynurenine
Step 1 of 1: kynureninase (EC 3.7.1.3). Genes: kynU (CDO52_19565, A0A223S9B1)
  L-kynurenine + H2O = anthranilate + L-alanine + H(+) [RHEA:16813]
  3-hydroxy-L-kynurenine + H2O = 3-hydroxyanthranilate + L-alanine + H(+) [RHEA:25143]

Pathway: L-kynurenine degradation (amino-acid degradation) in Nocardiopsis gilva YIM 90087.
